One subsystem of EMBL GEMs Lysinibacillus manganicus DSM 26584, a genome-scale metabolic model of Lysinibacillus manganicus DSM 26584: 96 reactions and 61 genes.
The model file names no subsystems; reactions are grouped by the subsystem or pathway that their identifiers have in BiGG, VMH, KEGG or MetaCyc, so a group may be only a fragment of its pathway.

1. 2',3'-cyclic-nucleotide phosphodiesterase (UMP) (periplasm), EC 3.1.4.16
   2',3'-Cyclic UMP + H2O => 3'-UMP + H+  (periplasm)
   Genes: WP_081976168.1

2. 3'-nucleotidase (UMP) (periplasm), EC 3.1.3.6
   3'-UMP + H2O => Phosphate + Uridine  (periplasm)
   Genes: WP_081976168.1

3. 2',3'-cyclic-nucleotide phosphodiesterase (CMP) (periplasm), EC 3.1.4.16
   2',3'-Cyclic CMP + H2O => 3'-cmp + H+  (periplasm)
   Genes: WP_081976168.1

4. 3'-nucleotidase (CMP) (periplasm), EC 3.1.3.6
   3'-cmp + H2O => Cytidine + Phosphate  (periplasm)
   Genes: WP_081976168.1

5. 2',3'-cyclic-nucleotide phosphodiesterase (AMP) (periplasm), EC 3.1.4.16
   2',3'-Cyclic AMP + H2O => 3'-AMP + H+  (periplasm)
   Genes: WP_081976168.1

6. 3'-nucleotidase (AMP) (periplasm), EC 3.1.3.6
   3'-AMP + H2O => Adenosine + Phosphate  (periplasm)
   Genes: WP_081976168.1

7. 2',3'-cyclic-nucleotide phosphodiesterase (GMP) (periplasm), EC 3.1.4.16
   2',3'-Cyclic GMP + H2O => 3'-GMP + H+  (periplasm)
   Genes: WP_081976168.1

8. 3'-nucleotidase (GMP) (periplasm), EC 3.1.3.6
   3'-GMP + H2O => Guanosine + Phosphate  (periplasm)
   Genes: WP_081976168.1

9. Adenylate kinase, EC 2.7.4.3
   AMP + ATP <=> 2 ADP  (cytosol)
   Genes: WP_036183094.1

10. Ap4A synthetase, EC 2.7.7
   2 ATP + H+ => P1,P4-Bis(5'-adenosyl) tetraphosphate + Diphosphate  (cytosol)
   Genes: WP_052124184.1

11. Ap4A hydrolase, EC 3.6.1.41
   P1,P4-Bis(5'-adenosyl) tetraphosphate + H2O => 2 ADP + 2 H+  (cytosol)
   Genes: WP_036182730.1 or WP_036186939.1

12. ATP amine hydrolysis (spontaneous), EC 3.5.4.18
   ATP + H+ + H2O => ITP + Ammonium  (cytosol)
   Genes: none (spontaneous)

13. Nucleoside-triphosphatase (ITP), EC 3.6.1.5
   H2O + ITP => H+ + IDP + Phosphate  (cytosol)
   Genes: WP_036181684.1 or WP_036190360.1

14. Nucleoside triphosphate pyrophosphorylase (itp), EC 3.6.1.8
   H2O + ITP => H+ + IMP + Diphosphate  (cytosol)
   Genes: WP_036185998.1 or WP_036189141.1

15. Cytosine deaminase, EC 3.5.4.1
   Cytosine + H+ + H2O => Ammonium + Uracil  (cytosol)
   Genes: WP_036184682.1 or WP_036184683.1 or WP_036188629.1

16. Deoxyuridine phosphorylase, EC 2.4.2.4
   Deoxyuridine + Phosphate <=> 2-Deoxy-D-ribose 1-phosphate + Uracil  (cytosol)
   Genes: WP_036183388.1 or WP_036183908.1

17. Purine-nucleoside phosphorylase (Deoxyadenosine), EC 2.4.2.1
   Deoxyadenosine + Phosphate <=> 2-Deoxy-D-ribose 1-phosphate + Adenine  (cytosol)
   Genes: WP_036183388.1 or WP_036185660.1

18. Purine-nucleoside phosphorylase (Deoxyguanosine), EC 2.4.2.4
   Deoxyguanosine + Phosphate <=> 2-Deoxy-D-ribose 1-phosphate + Guanine  (cytosol)
   Genes: WP_036185660.1

19. Purine-nucleoside phosphorylase (Deoxyinosine), EC 2.4.2.4
   Deoxyinosine + Phosphate <=> 2-Deoxy-D-ribose 1-phosphate + Hypoxanthine  (cytosol)
   Genes: WP_036185660.1

20. Thymidine phosphorylase, EC 2.4.2.4
   Phosphate + Thymidine <=> 2-Deoxy-D-ribose 1-phosphate + Thymine  (cytosol)
   Genes: WP_036183908.1

21. Hypoxanthine phosphoribosyltransferase (Hypoxanthine), EC 2.4.2.8
   Hypoxanthine + 5-Phospho-alpha-D-ribose 1-diphosphate => IMP + Diphosphate  (cytosol)
   Genes: WP_036189161.1

22. Purine-nucleoside phosphorylase (Inosine), EC 2.4.2.15
   Inosine + Phosphate <=> Hypoxanthine + Alpha-D-Ribose 1-phosphate  (cytosol)
   Genes: WP_036185660.1

23. Purine-nucleoside phosphorylase (Adenosine), EC 2.4.2.1
   Adenosine + Phosphate <=> Adenine + Alpha-D-Ribose 1-phosphate  (cytosol)
   Genes: WP_036183388.1 or WP_036185660.1

24. Adenine deaminase, EC 3.5.4.2
   Adenine + H+ + H2O => Hypoxanthine + Ammonium  (cytosol)
   Genes: WP_036184638.1

25. Adenine phosphoribosyltransferase, EC 2.4.2.8
   Adenine + 5-Phospho-alpha-D-ribose 1-diphosphate => AMP + Diphosphate  (cytosol)
   Genes: WP_036185783.1

26. Purine-nucleoside phosphorylase (Guanosine), EC 2.4.2.15
   Guanosine + Phosphate <=> Guanine + Alpha-D-Ribose 1-phosphate  (cytosol)
   Genes: WP_036185660.1

27. Guanine deaminase, EC 3.5.4.3
   Guanine + H+ + H2O => Ammonium + Xanthine  (cytosol)
   Genes: WP_036185111.1 or WP_036185522.1

28. Purine-nucleoside phosphorylase (Xanthosine), EC 2.4.2.1
   Phosphate + Xanthosine <=> Alpha-D-Ribose 1-phosphate + Xanthine  (cytosol)
   Genes: WP_036185660.1

29. Pyrimidine-nucleoside phosphorylase (uracil), EC 2.4.2.3
   Phosphate + Uridine <=> Alpha-D-Ribose 1-phosphate + Uracil  (cytosol)
   Genes: WP_036183908.1

30. Uracil phosphoribosyltransferase, EC 2.4.2.9
   5-Phospho-alpha-D-ribose 1-diphosphate + Uracil => Diphosphate + UMP  (cytosol)
   Genes: WP_036181735.1 or WP_036182309.1

31. 5'-nucleotidase (UMP), EC 3.1.3.5
   H2O + UMP => Phosphate + Uridine  (cytosol)
   Genes: WP_036185120.1 or WP_036186995.1 or WP_081976200.1

32. Uridine kinase  ATPUridine, EC 2.7.1.48
   ATP + Uridine => ADP + H+ + UMP  (cytosol)
   Genes: WP_036185322.1 or WP_036186352.1

33. UMP kinase, EC 2.7.4.4
   ATP + UMP <=> ADP + UDP  (cytosol)
   Genes: WP_036181510.1 or WP_036183823.1

34. Uridine kinase (GTP:Uridine), EC 2.7.1.48
   GTP + Uridine => GDP + H+ + UMP  (cytosol)
   Genes: WP_036185322.1 or WP_036186352.1 or WP_052124187.1

35. Xanthine phosphoribosyltransferase, EC 2.4.2.8
   5-Phospho-alpha-D-ribose 1-diphosphate + Xanthine => Diphosphate + Xanthosine 5'-phosphate  (cytosol)
   Genes: WP_036184139.1

36. 5'-nucleotidase (XMP), EC 3.1.3.5
   H2O + Xanthosine 5'-phosphate => Phosphate + Xanthosine  (cytosol)
   Genes: WP_081976200.1

37. Guanine phosphoribosyltransferase, EC 2.4.2.8
   Guanine + 5-Phospho-alpha-D-ribose 1-diphosphate => GMP + Diphosphate  (cytosol)
   Genes: WP_036185783.1 or WP_036189161.1

38. Guanylate kinase (GMP:ATP), EC 2.7.4.8
   ATP + GMP <=> ADP + GDP  (cytosol)
   Genes: WP_036181703.1

39. 5'-nucleotidase (GMP), EC 3.1.3.5
   GMP + H2O => Guanosine + Phosphate  (cytosol)
   Genes: WP_081976200.1

40. Cytidylate kinase (CMP), EC 2.7.4.25
   ATP + CMP <=> ADP + CDP  (cytosol)
   Genes: WP_036183823.1

41. Nucleoside-diphosphate kinase (ATP:CDP), EC 2.7.4.6
   ATP + CDP <=> ADP + CTP  (cytosol)
   Genes: WP_036183781.1

42. Nucleoside-triphosphatase (CTP), EC 3.6.1.5
   CTP + H2O => CDP + H+ + Phosphate  (cytosol)
   Genes: WP_036181684.1

43. Ribonucleoside-diphosphate reductase (CDP), EC 1.17.4.1
   CDP + Reduced thioredoxin => DCDP + H2O + Oxidized thioredoxin  (cytosol)
   Genes: WP_036186016.1 or WP_036186128.1

44. Cytidylate kinase (dCMP), EC 2.7.4.25
   ATP + DCMP <=> ADP + DCDP  (cytosol)
   Genes: WP_036183823.1

45. Nucleoside-diphosphate kinase (ATP:dCDP), EC 2.7.4.6
   ATP + DCDP <=> ADP + DCTP  (cytosol)
   Genes: WP_036183781.1

46. Nucleoside triphosphate pyrophosphorylase (dctp), EC 3.6.1.65
   DCTP + H2O => DCMP + H+ + Diphosphate  (cytosol)
   Genes: WP_036185310.1 or WP_036186909.1 or WP_036188285.1 or WP_036189141.1

47. 5'-nucleotidase (dCMP), EC 3.1.3.89
   DCMP + H2O => Deoxycytidine + Phosphate  (cytosol)
   Genes: WP_081976200.1

48. Deoxycytidine deaminase, EC 3.5.4.5
   Deoxycytidine + H+ + H2O => Deoxyuridine + Ammonium  (cytosol)
   Genes: WP_036186269.1

49. Deoxyuridine kinase (ATP:Deoxyuridine), EC 2.7.1.21
   ATP + Deoxyuridine => ADP + DUMP + H+  (cytosol)
   Genes: WP_036182329.1

50. 5'-nucleotidase (dUMP), EC 3.1.3.89
   DUMP + H2O => Deoxyuridine + Phosphate  (cytosol)
   Genes: WP_036185120.1 or WP_036186995.1 or WP_081976200.1

51. Thymidylate synthase, EC 2.1.1.45
   DUMP + 5,10-Methylenetetrahydrofolate => 7,8-Dihydrofolate + DTMP  (cytosol)
   Genes: WP_036185684.1

52. DTMP kinase, EC 2.7.4.9
   ATP + DTMP <=> ADP + DTDP  (cytosol)
   Genes: WP_036189074.1

53. Nucleoside-diphosphate kinase (ATP:dTDP), EC 2.7.4.6
   ATP + DTDP <=> ADP + DTTP  (cytosol)
   Genes: WP_036183781.1

54. Nucleoside triphosphate pyrophosphorylase (dttp), EC 3.6.1.19
   DTTP + H2O => DTMP + H+ + Diphosphate  (cytosol)
   Genes: WP_036188285.1 or WP_036189141.1

55. 5'-nucleotidase (dTMP), EC 3.1.3.89
   DTMP + H2O => Phosphate + Thymidine  (cytosol)
   Genes: WP_036185120.1 or WP_036186995.1 or WP_081976200.1

56. Thymidine kinase (ATP:thymidine), EC 2.7.1.21
   ATP + Thymidine => ADP + DTMP + H+  (cytosol)
   Genes: WP_036182329.1

57. Uridylate kinase (dUMP), EC 2.7.4.9
   ATP + DUMP <=> ADP + DUDP  (cytosol)
   Genes: WP_036181510.1 or WP_036183823.1 or WP_036189074.1

58. Nucleoside-diphosphate kinase (ATP:dUDP), EC 2.7.4.6
   ATP + DUDP <=> ADP + DUTP  (cytosol)
   Genes: WP_036183781.1

59. DUTP diphosphatase, EC 3.6.1.23
   DUTP + H2O => DUMP + H+ + Diphosphate  (cytosol)
   Genes: WP_036182517.1 or WP_036188285.1

60. Nucleoside triphosphate pyrophosphorylase (ctp), EC 3.6.1.8
   CTP + H2O => CMP + H+ + Diphosphate  (cytosol)
   Genes: WP_036185310.1 or WP_036186909.1 or WP_036189141.1

61. Ribonucleoside triphosphate reductase  CTP, EC 1.17.4.2
   CTP + Reduced thioredoxin => DCTP + H2O + Oxidized thioredoxin  (cytosol)
   Genes: WP_036186993.1

62. Diguanylate cyclase
   2 GTP => 2 Diphosphate + Cyclic diguanosine monophosphate  (cytosol)
   Genes: WP_036182507.1 or WP_036183673.1 or WP_036184331.1 or WP_036184506.1 or WP_036187512.1 or WP_036187858.1 or WP_036188114.1 or WP_036188186.1 or WP_052123999.1 or WP_052124081.1 or WP_052124116.1 or WP_052124190.1

63. GTP amine hydrolysis (spontaneous)
   GTP + H+ + H2O => Ammonium + XTP  (cytosol)
   Genes: none (spontaneous)

64. Nucleoside triphosphate pyrophosphorylase (xtp), EC 3.6.1.66
   H2O + XTP => H+ + Diphosphate + Xanthosine 5'-phosphate  (cytosol)
   Genes: WP_036185998.1

65. Linear diguanylate phosphodiesterase
   H2O + 5-Phosphoguanylyl(3->5)guanosine => 2 GMP + H+  (cytosol)

66. Nucleoside-diphosphate kinase (ATP:GDP), EC 2.7.4.6
   ATP + GDP <=> ADP + GTP  (cytosol)
   Genes: WP_036183781.1

67. Nucleoside-diphosphate kinase (ATP:UDP), EC 2.7.4.6
   ATP + UDP <=> ADP + UTP  (cytosol)
   Genes: WP_036183781.1

68. Nucleoside triphosphate pyrophosphorylase (utp), EC 3.6.1.8
   H2O + UTP => H+ + Diphosphate + UMP  (cytosol)
   Genes: WP_036189141.1

69. Ribonucleoside triphosphate reductase  UTP, EC 1.17.4.2
   Reduced thioredoxin + UTP => DUTP + H2O + Oxidized thioredoxin  (cytosol)
   Genes: WP_036186993.1

70. Nicotinate-nucleotide adenylyltransferase, EC 2.7.7.18
   ATP + H+ + Nicotinate D-ribonucleotide <=> Deamino-NAD+ + Diphosphate  (cytosol)
   Genes: WP_036186334.1

71. 5'-nucleotidase (CMP), EC 3.1.3.91
   CMP + H2O => Cytidine + Phosphate  (cytosol)
   Genes: WP_081976200.1

72. Cytidine deaminase, EC 3.5.4.5
   Cytidine + H+ + H2O => Ammonium + Uridine  (cytosol)
   Genes: WP_036186269.1

73. ATP:cytidine 5'-phosphotransferase, EC 2.7.1.48
   ATP + Cytidine => ADP + CMP + H+  (cytosol)
   Genes: WP_036186352.1

74. Cytidine kinase (GTP), EC 2.7.1.48
   Cytidine + GTP => CMP + GDP + H+  (cytosol)
   Genes: WP_036185322.1 or WP_036186352.1 or WP_052124187.1

75. 5'-nucleotidase (AMP), EC 3.1.3.5
   AMP + H2O => Adenosine + Phosphate  (cytosol)
   Genes: WP_081976200.1

76. Adenosine kinase, EC 2.7.1.74
   Adenosine + ATP => ADP + AMP + H+  (cytosol)
   Genes: WP_036189781.1

77. Nucleoside-triphosphatase (GTP), EC 3.6.5.6
   GTP + H2O => GDP + H+ + Phosphate  (cytosol)
   Genes: WP_036181684.1

78. Nucleoside triphosphate pyrophosphorylase (gtp), EC 3.6.1.8
   GTP + H2O => GMP + H+ + Diphosphate  (cytosol)
   Genes: WP_036188285.1 or WP_036189141.1

79. Nucleoside triphosphate pyrophosphorylase (atp), EC 3.6.1.8
   ATP + H2O => AMP + H+ + Diphosphate  (cytosol)
   Genes: WP_036189141.1

80. 3',5'-cyclic-nucleotide phosphodiesterase, EC 3.1.4.53
   CAMP + H2O => AMP + H+  (cytosol)
   Genes: WP_036186222.1 or WP_052124034.1

81. Ribonucleoside-diphosphate reductase (ADP), EC 1.17.4.1
   ADP + Reduced thioredoxin => DADP + H2O + Oxidized thioredoxin  (cytosol)
   Genes: WP_036186016.1 or WP_036186128.1

82. Deoxyadenylate kinase, EC 2.7.4.3
   ATP + DAMP <=> ADP + DADP  (cytosol)
   Genes: WP_036183094.1 or WP_036183723.1

83. Nucleoside-diphosphate kinase (ATP:dADP), EC 2.7.4.6
   ATP + DADP <=> ADP + DATP  (cytosol)
   Genes: WP_036183781.1

84. DATP amine hydrolysis (spontaneous)
   DATP + H+ + H2O => DITP + Ammonium  (cytosol)
   Genes: none (spontaneous)

85. Nucleoside triphosphate pyrophosphorylase (ditp), EC 3.6.1.66
   DITP + H2O => DIMP + H+ + Diphosphate  (cytosol)
   Genes: WP_036185998.1 or WP_036189141.1

86. 5'-nucleotidase (dIMP)
   DIMP + H2O => Deoxyinosine + Phosphate  (cytosol)

87. Nucleoside triphosphate pyrophosphorylase (datp), EC 3.6.1.19
   DATP + H2O => DAMP + H+ + Diphosphate  (cytosol)
   Genes: WP_036189141.1

88. 5'-nucleotidase (dAMP), EC 3.1.3.89
   DAMP + H2O => Deoxyadenosine + Phosphate  (cytosol)
   Genes: WP_081976200.1

89. Ribonucleoside-diphosphate reductase (GDP), EC 1.17.4.1
   GDP + Reduced thioredoxin => DGDP + H2O + Oxidized thioredoxin  (cytosol)
   Genes: WP_036186016.1 or WP_036186128.1

90. Deoxyguanylate kinase (dGMP:ATP), EC 2.7.4.8
   ATP + DGMP <=> ADP + DGDP  (cytosol)
   Genes: WP_036181703.1

91. Nucleoside-diphosphate kinase (ATP:dGDP), EC 2.7.4.6
   ATP + DGDP <=> ADP + DGTP  (cytosol)
   Genes: WP_036183781.1

92. Nucleoside triphosphate pyrophosphorylase (dgtp), EC 3.6.1.19
   DGTP + H2O => DGMP + H+ + Diphosphate  (cytosol)
   Genes: WP_036188285.1 or WP_036189141.1

93. 5'-nucleotidase (dGMP), EC 3.1.3.89
   DGMP + H2O => Deoxyguanosine + Phosphate  (cytosol)
   Genes: WP_081976200.1

94. Ribonucleoside-diphosphate reductase (UDP), EC 1.17.4.1
   Reduced thioredoxin + UDP => DUDP + H2O + Oxidized thioredoxin  (cytosol)
   Genes: WP_036186016.1 or WP_036186128.1

95. Ribonucleoside triphosphate reductase  ATP, EC 1.17.4.2
   ATP + Reduced thioredoxin => DATP + H2O + Oxidized thioredoxin  (cytosol)
   Genes: WP_036186993.1

96. Ribonucleoside triphosphate reductase  GTP, EC 1.17.4.2
   GTP + Reduced thioredoxin => DGTP + H2O + Oxidized thioredoxin  (cytosol)
   Genes: WP_036186993.1

Subsystem: Nucleotide Salvage Pathway